A KEGG organism pathway
Organism: Corynebacterium camporealensis (Prokaryotes > Bacteria > Actinomycetota > Corynebacterium)
Derived from the reference map by orthology, which does not show that the pathway is active here.

[Reactions]
  L-Glutamate => gamma-L-Glutamyl-L-cysteine. ATP + L-Glutamate + L-Cysteine <=> ADP + Orthophosphate + gamma-L-Glutamyl-L-cysteine (R00894, EC 6.3.2.2). Catalysed by glutamate---cysteine ligase / carboxylate-amine ligase: UL81_10220.
  5-Oxoproline => L-Glutamate. ATP + 5-Oxoproline + 2 H2O <=> ADP + Orthophosphate + L-Glutamate (R00251, EC 3.5.2.9). Catalysed by 5-oxoprolinase (ATP-hydrolysing) subunit A: UL81_02625.
  Cys-Gly => Glycine + L-Cysteine. Cys-Gly + H2O <=> L-Cysteine + Glycine (R00899, EC 3.4.11.1, 3.4.11.2). Catalysed by leucyl aminopeptidase: pepA (UL81_08000); aminopeptidase N: pepN2 (UL81_08955), pepN-1 (UL81_11530).
  R-S-Cysteinylglycine => S-Substituted L-cysteine + Glycine. R-S-Cysteinylglycine + H2O <=> S-Substituted L-cysteine + Glycine (R04951, EC 3.4.11.1, 3.4.11.2). Catalysed by leucyl aminopeptidase: pepA; aminopeptidase N: pepN2, pepN-1.
  NADP+ => NADPH. Isocitrate + NADP+ <=> 2-Oxoglutarate + CO2 + NADPH + H+ (R00267, EC 1.1.1.42). Catalysed by isocitrate dehydrogenase: icd (UL81_02310).
  NADP+ => NADPH. 6-Phospho-D-gluconate + NADP+ <=> D-Ribulose 5-phosphate + CO2 + NADPH + H+ (R01528, EC 1.1.1.44). Catalysed by 6-phosphogluconate dehydrogenase: yqjI (UL81_05865).
  NADP+ => NADPH. beta-D-Glucose 6-phosphate + NADP+ <=> D-Glucono-1,5-lactone 6-phosphate + NADPH + H+ (R02736, EC 1.1.1.363, 1.1.1.49). Catalysed by glucose-6-phosphate 1-dehydrogenase: zwf (UL81_06265).

Name of this pathway: Glutathione metabolism - Corynebacterium camporealensis
KEGG pathway ccj00480
Class: Metabolism > Metabolism of other amino acids
